Organism: Homo sapiens
Evidence: text mining, prediction, high-throughput screens or automatic expansion of pathway diagrams; not curated as such by hand

Text-mined or predicted regulation:
1. Transcription factors without a cited paper, each regulates transcription of [this gene product]: FOXA1, GATA3 [PAZAR, DoRothEA confidence D]

Intercellular roles and location: cell surface, extracellular, plasma membrane, receptor, transmembrane, transporter

Target: SLC7A3
Identifier: Q8WY07
Protein name: Cationic amino acid transporter 3